One subsystem of AGORA2 Escherichia coli ERR2221214, a genome-scale metabolic model of Escherichia coli ERR2221214, version 2.01: 3 reactions and 2 genes.

1. nitric oxide dioxygenase, EC 1.14.12.17
   Nicotinamide adenine dinucleotide - reduced + 2 Nitric oxide + 2 O2 => proton + Nicotinamide adenine dinucleotide + 2 Nitrate  (cytosol)
   Genes: ERR2221214.contigs.RAST.CDS.1022

2. nitric oxide dioxygenase, EC 1.14.12.17
   Nicotinamide adenine dinucleotide phosphate - reduced + 2 Nitric oxide + 2 O2 => proton + Nicotinamide adenine dinucleotide phosphate + 2 Nitrate  (cytosol)
   Genes: ERR2221214.contigs.RAST.CDS.1022

3. Ureidoglycolate hydrolase, EC 3.5.3.19
   Water + 2 proton + (-)-Ureidoglycolate => Carbon dioxide + glyoxylate + 2 Ammonium  (cytosol)
   Genes: ERR2221214.contigs.RAST.CDS.2359

Genes: ERR2221214.contigs.RAST.CDS.1022, ERR2221214.contigs.RAST.CDS.2359

Subsystem: Nitrogen metabolism